L-arginine biosynthesis in Nostocoides australiense Ben110

Class: Amino-acid biosynthesis. Proteins placed by automatic annotation (unreviewed entries).

Sub-pathway: N(2)-acetyl-L-ornithine from L-glutamate
Step 1 of 4: amino-acid N-acetyltransferase (EC 2.3.1.1). Genes: argA (BN11_850012, W6K4U5)
  L-glutamate + acetyl-CoA = N-acetyl-L-glutamate + CoA + H(+) [RHEA:24292]
Step 1 of 4: amino-acid N-acetyltransferase (EC 2.3.1.1); glutamate N-acetyltransferase (EC 2.3.1.35). Genes: argJ (BN11_110026, W6JTK8)
  L-glutamate + acetyl-CoA = N-acetyl-L-glutamate + CoA + H(+) [RHEA:24292]
  N(2)-acetyl-L-ornithine + L-glutamate = N-acetyl-L-glutamate + L-ornithine [RHEA:15349]
Step 2 of 4: acetylglutamate kinase (EC 2.7.2.8). Genes: argB (BN11_110025, W6JTP5)
  N-acetyl-L-glutamate + ATP = N-acetyl-L-glutamyl 5-phosphate + ADP [RHEA:14629]
Step 3 of 4: N-acetyl-gamma-glutamyl-phosphate reductase (EC 1.2.1.38). Genes: argC (BN11_110028, W6JSC3)
  N-acetyl-L-glutamate 5-semialdehyde + phosphate + NADP(+) = N-acetyl-L-glutamyl 5-phosphate + NADPH + H(+) [RHEA:21588]
Step 4 of 4: acetylornithine transaminase (EC 2.6.1.11). Genes: argD (BN11_110024, W6K0F9)
  N(2)-acetyl-L-ornithine + 2-oxoglutarate = N-acetyl-L-glutamate 5-semialdehyde + L-glutamate [RHEA:18049]

Sub-pathway: carbamoyl phosphate from bicarbonate
Step 1 of 1: carbamoyl-phosphate synthase (glutamine-hydrolyzing) (EC 6.3.5.5). Genes: pyrAA (BN11_30018, W6JXW2)
  hydrogencarbonate + L-glutamine + 2 ATP + H2O = carbamoyl phosphate + L-glutamate + 2 ADP + phosphate + 2 H(+) [RHEA:18633]
  L-glutamine + H2O = L-glutamate + NH4(+) [RHEA:15889]
Step 1 of 1: carbamoyl-phosphate synthase (glutamine-hydrolyzing) (EC 6.3.5.5); carbamoyl-phosphate synthase (ammonia) (EC 6.3.4.16). Genes: pyrAB (BN11_30019, W6JWV0)
  hydrogencarbonate + L-glutamine + 2 ATP + H2O = carbamoyl phosphate + L-glutamate + 2 ADP + phosphate + 2 H(+) [RHEA:18633]
  hydrogencarbonate + NH4(+) + 2 ATP = carbamoyl phosphate + 2 ADP + phosphate + 2 H(+) [RHEA:18029]

Sub-pathway: L-arginine from L-ornithine and carbamoyl phosphate
Step 2 of 3: argininosuccinate synthase (EC 6.3.4.5). Genes: argG (BN11_530007, W6K251)
  L-citrulline + L-aspartate + ATP = 2-(N(omega)-L-arginino)succinate + AMP + diphosphate + H(+) [RHEA:10932]
Step 3 of 3: argininosuccinate lyase (EC 4.3.2.1). Genes: argH (BN11_110021, W6JTK2)
  2-(N(omega)-L-arginino)succinate = fumarate + L-arginine [RHEA:24020]

Not placed at a step:
Other members. Genes: argR (BN11_110022, W6JSY0)
